Pathway: Cyanoamino acid metabolism - Gluconobacter frateurii
KEGG pathway gfa00460
Organism: Gluconobacter frateurii (Prokaryotes > Bacteria > Alphaproteobacteria > Gluconobacter)
Derived from the reference map by orthology, which does not show that the pathway is active here.
Class: Metabolism > Metabolism of other amino acids

[Reactions]
3-Cyano-L-alanine => gamma-Glutamyl-beta-cyanoalanine. 3-Cyano-L-alanine + L-Glutamate <=> gamma-Glutamyl-beta-cyanoalanine + H2O (R03970, EC 2.3.2.2). Catalysed by gamma-glutamyltranspeptidase / glutathione hydrolase: ggt (MKW11_03365), ggt (MKW11_07470), MKW11_07900.
3-Aminopropiononitrile => gamma-Glutamyl-beta-aminopropiononitrile. 3-Aminopropiononitrile + L-Glutamate <=> gamma-Glutamyl-beta-aminopropiononitrile + H2O (R03971, EC 2.3.2.2). Catalysed by gamma-glutamyltranspeptidase / glutathione hydrolase: ggt, MKW11_07900.
Glycine <=> L-Serine. 5,10-Methylenetetrahydrofolate + Glycine + H2O <=> Tetrahydrofolate + L-Serine (R00945, EC 2.1.2.1). Catalysed by glycine hydroxymethyltransferase: MKW11_14520.
